FAD biosynthesis in Grimontia marina

Class: Cofactor biosynthesis. Proteins placed by automatic annotation (unreviewed entries).

Sub-pathway: FAD from FMN
Step 1 of 1: FAD synthase (EC 2.7.7.2); riboflavin kinase (EC 2.7.1.26). Genes: ribF (GMA8713_00821, A0A128EWW7)
  FMN + ATP + H(+) = FAD + diphosphate [RHEA:17237]
  riboflavin + ATP = FMN + ADP + H(+) [RHEA:14357]
